Organism: Butyrivibrio fibrisolvens. Proteins placed by automatic annotation (unreviewed entries).

Member: fructose-bisphosphatase (EC 3.1.3.11). Genes: fbp (CPT75_13475, A0A317G231)
  beta-D-fructose 1,6-bisphosphate + H2O = beta-D-fructose 6-phosphate + phosphate [RHEA:11064]
Member: glucose-6-phosphate isomerase (EC 5.3.1.9). Genes: pgi (CPT75_15280, A0A317G576)
  alpha-D-glucose 6-phosphate = beta-D-fructose 6-phosphate [RHEA:11816]
Member: triose-phosphate isomerase (EC 5.3.1.1). Genes: tpiA (CPT75_11720, A0A317G333)
  D-glyceraldehyde 3-phosphate = dihydroxyacetone phosphate [RHEA:18585]
Member: phosphoenolpyruvate carboxykinase (ATP) (EC 4.1.1.49). Genes: pckA (CPT75_06130, A0A1H9RMS5)
  oxaloacetate + ATP = phosphoenolpyruvate + ADP + CO2 [RHEA:18617]
Member: L-serine ammonia-lyase (EC 4.3.1.17). Genes: sdaAB (CPT75_11195, A0A1H9S485)
  L-serine = pyruvate + NH4(+) [RHEA:19169]

Pathway: gluconeogenesis (carbohydrate biosynthesis) in Butyrivibrio fibrisolvens.
